Galactose metabolism in Prochlorothrix hollandica PCC 9006 = CALU 1027

Class: Carbohydrate metabolism. Proteins placed by automatic annotation (unreviewed entries).

Member: UDP-glucose 4-epimerase (EC 5.1.3.2). Genes: PROH_11325 (A0A0M2PUT6)
  UDP-alpha-D-glucose = UDP-alpha-D-galactose [RHEA:22168]
